A KEGG organism pathway
Organism: Methanospirillum hungatei (Prokaryotes > Archaea > Methanobacteriota > Methanospirillum)
The steps and any description are KEGG's general ones. This genome's genes are matched to them by orthology.

[Reactions]
- Acetyl-CoA <=> Acetoacetyl-CoA. 2 Acetyl-CoA <=> CoA + Acetoacetyl-CoA (R00238, EC 2.3.1.9). Catalysed by acetyl-CoA C-acetyltransferase: Mhun_0150.
- Acetoacetyl-CoA + Acetyl-CoA => (S)-3-Hydroxy-3-methylglutaryl-CoA. (S)-3-Hydroxy-3-methylglutaryl-CoA + CoA <=> Acetyl-CoA + H2O + Acetoacetyl-CoA (R01978, EC 2.3.3.10). Catalysed by hydroxymethylglutaryl-CoA synthase: Mhun_0151.
- (R)-Malate <=> Pyruvate. (R)-Malate + NAD+ <=> Pyruvate + CO2 + NADH + H+ (R00215, EC 1.1.1.83). Catalysed by tartrate dehydrogenase/decarboxylase / D-malate dehydrogenase: Mhun_2363.
- Pyruvate => (S)-2-Acetolactate. (S)-2-Acetolactate + CO2 <=> 2 Pyruvate (R00226, EC 2.2.1.6). Catalysed by acetolactate synthase I/II/III large subunit: Mhun_1242; acetolactate synthase I/III small subunit: Mhun_1241.
- (S)-2-Acetolactate => (R)-Acetoin. (S)-2-Acetolactate <=> (R)-Acetoin + CO2 (R02948, EC 4.1.1.5). Catalysed by acetolactate decarboxylase: Mhun_0155.
- Pyruvate => Acetyl-CoA. 2 Reduced ferredoxin + Acetyl-CoA + CO2 + 2 H+ <=> 2 Oxidized ferredoxin + Pyruvate + CoA (R01196, EC 1.2.7.1, 1.2.7.11). Catalysed by pyruvate ferredoxin oxidoreductase alpha subunit: Mhun_0452, Mhun_2395; pyruvate ferredoxin oxidoreductase beta subunit: Mhun_0453, Mhun_2396; pyruvate ferredoxin oxidoreductase delta subunit: Mhun_0451, Mhun_2393; pyruvate ferredoxin oxidoreductase gamma subunit: Mhun_0450, Mhun_2394; 2-oxoglutarate/2-oxoacid ferredoxin oxidoreductase subunit alpha: Mhun_0092, Mhun_2992; 2-oxoglutarate/2-oxoacid ferredoxin oxidoreductase subunit beta: Mhun_0093, Mhun_2993.

[Compounds on the reference map, across all species]
Pyruvate; Acetyl-CoA; L-Glutamate; 2-Oxoglutarate; Succinate; Succinyl-CoA; Fumarate; Methanol; Butanoyl-CoA; Acetoacetate; Acetone; Succinate semialdehyde; Butanoic acid; Acetoacetyl-CoA; 4-Aminobutanoate; (S)-3-Hydroxy-3-methylglutaryl-CoA; (R)-Malate; Diacetyl; (R)-Acetoin; Crotonoyl-CoA; 4-Hydroxybutanoic acid; (R)-3-Hydroxybutanoate; (S)-3-Hydroxybutanoyl-CoA; Maleic acid; Butanal; (S)-Acetoin; Propan-2-ol; Vinylacetyl-CoA; Glutaconyl-1-CoA; Butanoylphosphate; 2-Hydroxyglutarate; (R,R)-Butane-2,3-diol; (S,S)-Butane-2,3-diol; 2-Hydroxyglutaryl-CoA; (R)-3-Hydroxybutanoyl-CoA; (R)-3-((R)-3-Hydroxybutanoyloxy)butanoate; (S)-2-Acetolactate; 1-Butanol; Poly-beta-hydroxybutyrate; 3-Butynoate; 3-Butyn-1-al; 3-Butyn-1-ol; 4-Hydroxybutyryl-CoA; Methyl acetate; meso-2,3-Butanediol; Propane; Butane

This pathway is Butanoate metabolism - Methanospirillum hungatei.
KEGG pathway mhu00650
Class: Metabolism > Carbohydrate metabolism

[Related pathways]
- Glycolysis / Gluconeogenesis; Citrate cycle (TCA cycle); Alanine, aspartate and glutamate metabolism; Arginine and proline metabolism; Pyruvate metabolism; Vitamin B6 metabolism
